Organism: Mycobacterium scrofulaceum. Proteins placed by automatic annotation (unreviewed entries).

Sub-pathway: heme O from protoheme
Step 1 of 1: heme o synthase (EC 2.5.1.141). Genes: ctaB (BST44_19880, A0A1X0KAM4)
  heme b + (2E,6E)-farnesyl diphosphate + H2O = Fe(II)-heme o + diphosphate [RHEA:28070]

Pathway: heme O biosynthesis (porphyrin-containing compound metabolism) in Mycobacterium scrofulaceum.
